EMBL GEMs Loktanella sediminum DSM 28715: Glycerolipid metabolism
Organism: Loktanella sediminum DSM 28715
3 reactions and 4 genes.
The model file names no subsystems; reactions are grouped by the subsystem or pathway that their identifiers have in BiGG, VMH, KEGG or MetaCyc, so a group may be only a fragment of its pathway.

1. Alcohol dehydrogenase  glycerol  NADP (ALCD19y), EC 1.1.1.72
   D-Glyceraldehyde + H+ + Nicotinamide adenine dinucleotide phosphate - reduced => Glycerol + Nicotinamide adenine dinucleotide phosphate  (cytosol)
   Genes: WP_072900101.1

2. Dihydroxyacetone kinase (DHAK), EC 2.7.1.29
   ATP + Dihydroxyacetone => ADP + Dihydroxyacetone phosphate + H+  (cytosol)
   Genes: WP_072902812.1

3. D-Glyceraldehyde dehydrogenase (GLYALDDr), EC 1.2.1.3
   D-Glyceraldehyde + H2O + Nicotinamide adenine dinucleotide => (R)-Glycerate + 2 H+ + Nicotinamide adenine dinucleotide - reduced  (cytosol)
   Genes: WP_072899411.1 or WP_072902099.1